# Nucleocytoplasmic transport - Ictalurus furcatus (blue catfish)
KEGG pathway ifu03013
Organism: Ictalurus furcatus (blue catfish) (Eukaryotes > Animals > Fishes > Siluriformes)
Derived from the reference map by orthology, which does not show that the pathway is active here.
Class: Genetic Information Processing > Translation

[Genes]
- eef1a1l3 (128599693): elongation factor 1-alpha-like [K03231]
- 128600587: elongation factor 1-alpha [K03231]
- eef1a1l2 (128600589): eukaryotic translation elongation factor 1 alpha 1, like 2 [K03231]
- eef1a1b (128602218): elongation factor 1-alpha 1b [K03231]
- eef1a1a (128605704): elongation factor 1-alpha 1a [K03231]
- eef1a2 (128619243): elongation factor 1-alpha 2 [K03231]
- senp2 (128615863): sentrin-specific protease 2 isoform X1 [K03345; EC 3.4.22.68]
- nmd3 (128624483): 60S ribosomal export protein NMD3 [K07562]
- ran (128611896): GTP-binding nuclear protein Ran [K07936]
- tprb (128600884): nucleoprotein TPR [K09291]
- tpra (128621140): nucleoprotein TPR [K09291]
- ube2ia (128600526): SUMO-conjugating enzyme UBC9-B [K10577]
- ube2ib (128605094): SUMO-conjugating enzyme UBC9-A [K10577]
- sumo2b (128615347): small ubiquitin-related modifier 2 [K12160]
- sumo3a (128615830): small ubiquitin-related modifier 3-like [K12160]
- sumo2a (128615945): small ubiquitin like modifier 2a [K12160]
- sumo1 (128616180): small ubiquitin-related modifier 1 [K12160]
- ranbp2 (128608532): E3 SUMO-protein ligase RanBP2 [K12172; EC 2.3.2.-]
- ddx39b (128615334): DEAD (Asp-Glu-Ala-Asp) box polypeptide 39B [K12812; EC 5.6.2.7]
- acin1b (128610241): apoptotic chromatin condensation inducer 1b isoform X1 [K12875]
- rbm8a (128599515): RNA-binding protein 8A [K12876]
- magoh (128607959): protein mago nashi homolog [K12877]
- thoc1 (128610563): THO complex subunit 1 [K12878]
- thoc2 (128611083): THO complex subunit 2 isoform X1 [K12879]
- thoc3 (128611826): THO complex subunit 3 [K12880]
- alyref (128598901): THO complex subunit 4 isoform X1 [K12881]
- ncbp1 (128617663): nuclear cap-binding protein subunit 1 isoform X1 [K12882]
- ncbp2 (128614023): nuclear cap-binding protein subunit 2 [K12883]
- eif4a3 (128613398): eukaryotic initiation factor 4A-III isoform X1 [K13025; EC 5.6.2.7]
- pnn (128613007): pinin [K13114]
- snupn (128618452): snurportin-1 isoform X1 [K13151]
- srrm1 (128612640): serine/arginine repetitive matrix protein 1 isoform X1 [K13171]
- thoc5 (128617953): THO complex subunit 5 homolog [K13174]
- thoc6 (128604219): THO complex subunit 6 homolog isoform X1 [K13175]
- thoc7 (128624866): THO complex subunit 7 homolog [K13176]
- sec13 (128625182): protein SEC13 homolog [K14004]
- 128611567: nuclear RNA export factor [K14284]
- nxf1b (128622866): nuclear RNA export factor [K14284]
- nxt2 (128611416): NTF2-related export protein 1/2 [K14285]
- xpot (128618026): exportin-T [K14288]
- 128604322: exportin-5 isoform X1 [K14289]
- xpo1a (128602313): exportin-1 [K14290]
- xpo1b (128612539): exportin-1 [K14290]
- phax (128620316): phosphorylated adapter RNA export protein [K14291]
- kpnb1 (128600390): importin subunit beta-1 isoform X1 [K14293]
- pym1 (128608035): partner of Y14 and mago [K14294]
- nup50 (128623491): nuclear pore complex protein Nup50 [K14295]
- nup153 (128600129): nuclear pore complex protein Nup153 [K14296]
- nup98 (128622282): nuclear pore complex protein Nup98-Nup96 isoform X1 [K14297]
- rae1 (128614441): mRNA export factor isoform X1 [K14298]
- seh1l (128600728): nucleoporin SEH1 [K14299]
- nup133 (128602343): nuclear pore complex protein Nup133 [K14300]
- nup37 (128623223): nucleoporin Nup37 [K14302]
- nup160 (128611354): nuclear pore complex protein Nup160 [K14303]
- nup85 (128616314): nuclear pore complex protein Nup85 [K14304]
- nup43 (128619761): nucleoporin Nup43 isoform X1 [K14305]
- nup62l (128611080): nuclear pore complex protein Nup62 [K14306]
- nup58 (128599503): nucleoporin p58/p45 [K14307]
- nup54 (128621988): nuclear pore complex protein Nup54 [K14308]
- nup93 (128606667): nuclear pore complex protein Nup93 [K14309]
- nup205 (128606569): nuclear pore complex protein Nup205 [K14310]
- nup188 (128622775): nuclear pore complex protein Nup188 [K14311]
- nup155 (128620569): nuclear pore complex protein Nup155 [K14312]
- nup35 (128608420): nuclear pore complex protein Nup53 [K14313]
- nup210 (128619321): nuclear pore complex protein Nup210 [K14314]
- ndc1 (128621574): nucleoporin NDC1 [K14315]
- pom121 (128620336): nuclear pore complex protein Nup121 [K14316]
- nup214 (128603853): nuclear pore complex protein Nup214 [K14317]
- nup88 (128603709): nuclear pore complex protein Nup88 [K14318]
- rangap1a (128615303): Ran GTPase-activating protein 1 [K14319]
- rangap1b (128617452): Ran GTPase-activating protein 1 [K14319]
- aaas (128607680): aladin [K14320]
- nup42 (128617984): nucleoporin-like protein 2 [K14321]
- casc3 (128600563): protein CASC3 [K14323]
- sap18 (128609385): histone deacetylase complex subunit SAP18 [K14324]
- 128625136: RNA-binding protein with serine-rich domain 1 [K14325]
- upf1 (128623954): regulator of nonsense transcripts 1 [K14326; EC 5.6.2.5, 5.6.2.3]
- upf2 (128618160): regulator of nonsense transcripts 2 [K14327]
- upf3a (128608757): regulator of nonsense transcripts 3 [K14328]
- upf3b (128611668): regulator of nonsense transcripts 3 [K14328]
- kpna6 (128615696): importin subunit alpha-7 [K15042]
- kpna5 (128624082): importin subunit alpha-6 isoform X1 [K15042]
- kpna2 (128599147): importin subunit alpha-1 isoform X1 [K15043]
- 128615506: importin subunit alpha-1 isoform X1 [K15043]
- kpna7 (128620028): importin subunit alpha-8 [K15043]
- tnpo3 (128623603): transportin-3 [K15436]
- cse1l (128625201): exportin-2 isoform X1 [K18423]
- xpo7 (128620053): exportin-7 [K18460]
- ddx19a (128619038): ATP-dependent RNA helicase DDX19A [K18655; EC 5.6.2.7]
- ddx19b (128625145): ATP-dependent RNA helicase DDX19B [K18655; EC 5.6.2.7]
- gle1 (128607718): nucleoporin GLE1 [K18723]
- tnpo2a (128599639): transportin-2 [K18727]
- tnpo2b (128601859): transportin-2 [K18727]
- ipo8 (128623479): importin-8 [K18755]
- ipo4 (128605684): importin-4 [K20221]
- ipo5 (128601946): importin-5 [K20222]
- ipo7 (128613427): importin-7 [K20223]
- ipo9 (128625325): importin-9 [K20224]
- tmem33 (128611906): transmembrane protein 33 [K20724]
- kpna3 (128601746): importin subunit alpha-4/3 [K23583]
- kpna4 (128624086): importin subunit alpha-4/3 [K23583]
- kpna1 (128599430): importin subunit alpha-5 [K23940]
- ahctf1 (128612925): protein ELYS [K25129]
- xpo4 (128609126): exportin-4 [K25203]
- xpo6 (128599445): exportin-6 [K25204]
